Pyridoxal 5'-phosphate salvage in Paracoccus alkanivorans

Class: Cofactor metabolism. Proteins placed by automatic annotation (unreviewed entries).

Sub-pathway: pyridoxal 5'-phosphate from pyridoxine 5'-phosphate
Step 1 of 1: pyridoxal 5'-phosphate synthase (EC 1.4.3.5). Genes: pdxH (C9E81_20965, A0A3M0M0D5)
  pyridoxine 5'-phosphate + O2 = pyridoxal 5'-phosphate + H2O2 [RHEA:15149]
  pyridoxamine 5'-phosphate + O2 + H2O = pyridoxal 5'-phosphate + H2O2 + NH4(+) [RHEA:15817]
